Organism: Amycolatopsis lurida NRRL 2430. Proteins placed by automatic annotation (unreviewed entries).

Sub-pathway: L-methionine from S-methyl-5-thio-alpha-D-ribose 1-phosphate
Step 1 of 6: S-methyl-5-thioribose-1-phosphate isomerase (EC 5.3.1.23). Genes: mtnA (BB31_19340, A0A2P2FSJ9)
  5-(methylsulfanyl)-alpha-D-ribose 1-phosphate = 5-(methylsulfanyl)-D-ribulose 1-phosphate [RHEA:19989]
Step 2 of 6: methylthioribulose 1-phosphate dehydratase (EC 4.2.1.109). Genes: mtnB (BB31_30550, A0A2P2FLF6)
  5-(methylsulfanyl)-D-ribulose 1-phosphate = 5-methylsulfanyl-2,3-dioxopentyl phosphate + H2O [RHEA:15549]
Step 3 of 6: acireductone synthase (EC 3.1.3.77). Genes: mtnC (BB31_30545, A0A2P2FLF3)
  5-methylsulfanyl-2,3-dioxopentyl phosphate + H2O = 1,2-dihydroxy-5-(methylsulfanyl)pent-1-en-3-one + phosphate [RHEA:21700]
Step 5 of 6: acireductone dioxygenase (Fe(2+)-requiring) (EC 1.13.11.54); acireductone dioxygenase (Ni(2+)-requiring) (EC 1.13.11.53). Genes: mtnD (BB31_30555, A0A2P2FLF2)
  1,2-dihydroxy-5-(methylsulfanyl)pent-1-en-3-one + O2 = 4-methylsulfanyl-2-oxobutanoate + formate + 2 H(+) [RHEA:24504]
  1,2-dihydroxy-5-(methylsulfanyl)pent-1-en-3-one + O2 = 3-(methylsulfanyl)propanoate + CO + formate + 2 H(+) [RHEA:14161]

Pathway: L-methionine biosynthesis via salvage pathway (amino-acid biosynthesis) in Amycolatopsis lurida NRRL 2430.
